Gluconeogenesis in Candidatus Rickettsiella isopodorum

Class: Carbohydrate biosynthesis. Proteins placed by automatic annotation (unreviewed entries).

Member: glucose-6-phosphate isomerase (EC 5.3.1.9). Genes: pgi (A1D18_04335, A0A1J8NFI8)
  alpha-D-glucose 6-phosphate = beta-D-fructose 6-phosphate [RHEA:11816]
Member: triose-phosphate isomerase (EC 5.3.1.1). Genes: tpiA (A1D18_04430, A0A1J8P575)
  D-glyceraldehyde 3-phosphate = dihydroxyacetone phosphate [RHEA:18585]
Member: phosphoenolpyruvate carboxykinase (ATP) (EC 4.1.1.49). Genes: pckA (A1D18_05835, A0A1J8PAE9)
  oxaloacetate + ATP = phosphoenolpyruvate + ADP + CO2 [RHEA:18617]
